# Caffeine metabolism - Vicugna pacos (alpaca)
KEGG pathway vpc00232
Organism: Vicugna pacos (alpaca) (Eukaryotes > Animals > Mammals > Artiodactyla)
The steps and any description are KEGG's general ones. This genome's genes are matched to them by orthology.
Class: Metabolism > Biosynthesis of other secondary metabolites

[Reactions]
  Caffeine => 1,7-Dimethylxanthine. Caffeine + NADPH + Oxygen + H+ <=> 1,7-Dimethylxanthine + NADP+ + Formaldehyde + H2O (R07939, EC 1.14.14.1). Catalysed by cytochrome P450 family 1 subfamily A2: CYP1A2 (102530734).
  1-Methylxanthine => 1-Methyluric acid. 1-Methylxanthine + H2O + Oxygen <=> 1-Methyluric acid + Hydrogen peroxide (R07942, EC 1.17.3.2). Catalysed by xanthine dehydrogenase/oxidase: XDH (102535276).
  1,3,7-Trimethyluric acid => 3,6,8-Trimethylallantoin. 1,3,7-Trimethyluric acid + Oxygen + 2 H2O <=> 3,6,8-Trimethylallantoin + CO2 + Hydrogen peroxide (R07981, EC 1.7.3.3). Catalysed by urate oxidase: 102527220.
  1,7-Dimethylxanthine <=> 5-Acetylamino-6-formylamino-3-methyluracil (R07940, EC 2.3.1.5). Catalysed by arylamine N-acetyltransferase: 102525084, 102532768.
  1,7-Dimethylxanthine <=> 1-Methylxanthine (R07943, EC 1.14.14.1). Catalysed by cytochrome P450 family 1 subfamily A2: CYP1A2.
  1,7-Dimethylxanthine <=> 1,7-Dimethyluric acid (R07945, EC 1.14.14.1). Catalysed by cytochrome P450 family 1 subfamily A2: CYP1A2.
  1,7-Dimethylxanthine => 1,7-Dimethyluric acid. 1,7-Dimethylxanthine + Oxygen + H2O <=> 1,7-Dimethyluric acid + Hydrogen peroxide (R07977, EC 1.17.3.2). Catalysed by xanthine dehydrogenase/oxidase: XDH.
  Theobromine => 3,7-Dimethyluric acid. Theobromine + H2O + Oxygen <=> 3,7-Dimethyluric acid + Hydrogen peroxide (R07978, EC 1.17.3.2). Catalysed by xanthine dehydrogenase/oxidase: XDH.
  7-Methylxanthine => 7-Methyluric acid. 7-Methylxanthine + Oxygen + H2O <=> 7-Methyluric acid + Hydrogen peroxide (R07979, EC 1.17.3.2). Catalysed by xanthine dehydrogenase/oxidase: XDH.
